Protoheme biosynthesis in Gossypium laxum

Class: Porphyrin-containing compound metabolism. Proteins placed by automatic annotation (unreviewed entries).

Sub-pathway: protoheme from protoporphyrin-IX
Step 1 of 1: protoporphyrin ferrochelatase (EC 4.98.1.1). Genes: Golax_019447 (A0A7J8Z828), Golax_007126 (A0A7J9A5U8), Golax_001990 (A0A7J9AQE0)
  heme b + 2 H(+) = protoporphyrin IX + Fe(2+) [RHEA:22584]
